Choline biosynthesis III

Organism: Saccharum spontaneum
Source: Plant Reactome R-SSP-1119276; GO: choline biosynthetic process (GO:0042425)

Inferred computationally, by protein orthology, from the curated rice pathway; names of forms and residue numbers follow that pathway's proteins.

Parent pathway: Fatty acid and lipid metabolism

Steps in order:

Step 1. phosphoryl-choline+CTP->CDP-choline+diphosphate
ChoP + CTP → CDP-Cho + PPi
Location: cytosol
Catalyst: choline-phosphate cytidylyltransferase, choline-phosphate cytidylyltransferase activity (EC 2.7.7.15)
Where:
  ChoP = phosphocholine
  CDP-Cho = CDP-choline
  choline-phosphate cytidylyltransferase = any of Sspon.04G0017280-3D, Homologues of choline-phosphate cytidylyltransferase
  Homologues of choline-phosphate cytidylyltransferase = any of Sspon.01G0015460-1A, Sspon.01G0015460-3D, Sspon.01G0015460-2B
Follows, from another pathway: Choline biosynthesis I
Followed by: step 2

Step 2. CDP-choline+1,2-diacylglycerol->phosphatidylcholine+CMP
DAG + CDP-Cho → PC + CMP
Location: cytosol
Catalyst: Homologues of Diacylglycerol cholinephosphotransferase, diacylglycerol cholinephosphotransferase activity (EC 2.7.8.2)
Where:
  DAG = 1,2-diacyl-sn-glycerol
  PC = 1,2-diacyl-sn-glycero-3-phosphocholine
  CMP = cytidine 5'-monophosphate(2-)
  Homologues of Diacylglycerol cholinephosphotransferase = any of Sspon.08G0012230-3C, Sspon.08G0012230-2B, Sspon.08G0012230-4D
Followed by: step 3

Step 3. phosphatidylcholine+H2O->choline+1,2-diacylglycerol-3-phosphate
PC [cytosol] + H2O → PA [cytosol] + Cho [cytosol]
Catalyst: phospholipase D [cytosol], D-type glycerophospholipase activity (EC 3.1.4.4)
Where:
  PA = phosphatidate(2-)
  Cho = choline
  phospholipase D = any of Homologues of phospholipase D, Sspon.02G0021080-1P
  Homologues of phospholipase D = any of Sspon.02G0008890-1A, Sspon.02G0008890-1P

Members (13): Sspon.01G0015460-1A, Sspon.01G0015460-2B, Sspon.01G0015460-3D, Sspon.02G0008890-1A, Sspon.02G0008890-1P, Sspon.02G0021080-1P, Sspon.04G0015540-3P, Sspon.04G0017280-3D, Sspon.08G0006320-2B, Sspon.08G0006320-3C, Sspon.08G0012230-2B, Sspon.08G0012230-3C, Sspon.08G0012230-4D